# Chromatin organisation > nucleosome remodeling > SWI/SNF chromatin remodeling complexes > core modules > component ARP7

Organism: Dioscorea dumetorum
Source: MapMan bin assignment (PLAZA 5.0)

Genes assigned to this bin (1):
- DDU006G0005

Identifier: 12.4.1.1.4
Parent bin: Chromatin organisation > nucleosome remodeling > SWI/SNF chromatin remodeling complexes > core modules
